One subsystem of EMBL GEMs Enterococcus sulfureus ATCC 49903, a genome-scale metabolic model of Enterococcus sulfureus ATCC 49903: 3 reactions.
The model file names no subsystems; reactions are grouped by the subsystem or pathway that their identifiers have in BiGG, VMH, KEGG or MetaCyc, so a group may be only a fragment of its pathway.

1. FAO10
   ATP + 9 CoA + 7 FAD + 8 H2O + 8 NAD+ + Octadecenoate (n-C18:1) => 9 Acetyl-CoA + AMP + 7 FADH2 + 8 H+ + 8 NADH + Diphosphate  (cytosol)

2. FAS200
   3 H+ + Malonyl-CoA + 2 NADPH + Octadecanoate (n-C18:0) => CO2 + CoA + H2O + 2 NADP+ + Arachidic acid  (cytosol)

3. PLCD
   H2O + Phosphatidyl 1D myo inositol => 1,2-Diacyl-sn-glycerol (dihexadecanoyl, n-C16:0) + H+ + 1D-myo-Inositol 1-phosphate  (cytosol)

Subsystem: Fatty Acid Metabolism